Organism: Rattus norvegicus (translated from human by orthology)

Regulation collected from pathway and interaction resources:
- Myc (Myc proto-oncogene protein) inhibits [this gene product] [SPIKE; PMID 17093053]
- Foxp3 regulates transcription of [this gene product] [HTRIdb; PMID 20554955]

Target: Coro2a
Identifier: A0A0G2QC56